Pathway: C5-Branched dibasic acid metabolism - Alistipes shahii
KEGG pathway ash00660
Organism: Alistipes shahii (Prokaryotes > Bacteria > Bacteroidota > Alistipes)
Derived from the reference map by orthology, which does not show that the pathway is active here.
Class: Metabolism > Carbohydrate metabolism

Isoleucine biosynthesis, pyruvate => 2-oxobutanoate (module M00535, complete in this genome):
Step 1: Pyruvate => (R)-2-Methylmalate. Acetyl-CoA + Pyruvate + H2O <=> (R)-2-Methylmalate + CoA (R07399, EC 2.3.3.21). Catalysed by (R)-citramalate synthase: AL1_28190.
Step 2: (R)-2-Methylmalate <=> 2-Methylmaleate. (R)-2-Methylmalate <=> 2-Methylmaleate + H2O (R03896, EC 4.2.1.35). Catalysed by 3-isopropylmalate/(R)-2-methylmalate dehydratase large subunit: AL1_28210; 3-isopropylmalate/(R)-2-methylmalate dehydratase small subunit: AL1_28200.
Step 3: 2-Methylmaleate <=> D-erythro-3-Methylmalate. 2-Methylmaleate + H2O <=> D-erythro-3-Methylmalate (R03898, EC 4.2.1.35). Catalysed by 3-isopropylmalate/(R)-2-methylmalate dehydratase large subunit: AL1_28210; 3-isopropylmalate/(R)-2-methylmalate dehydratase small subunit: AL1_28200.
Step 4: D-erythro-3-Methylmalate <=> 2-Oxobutanoate. 2-Oxobutanoate + CO2 + NADH + H+ <=> D-erythro-3-Methylmalate + NAD+ (R00994, EC 1.1.1.85). Catalysed by 3-isopropylmalate dehydrogenase: AL1_28180.

Further reactions:
* Pyruvate => (S)-2-Acetolactate. (S)-2-Acetolactate + CO2 <=> 2 Pyruvate (R00226, EC 2.2.1.6). Catalysed by acetolactate synthase I/II/III large subunit: AL1_08310; acetolactate synthase I/III small subunit: AL1_08300.

Modules complete in this genome:
* Isoleucine biosynthesis, pyruvate => 2-oxobutanoate (M00535)
